Organism: Chryseobacterium artocarpi. Proteins placed by automatic annotation (unreviewed entries).

Sub-pathway: AMP from IMP
Step 1 of 2: adenylosuccinate synthase (EC 6.3.4.4). Genes: purA (BBI01_14370, A0A1B8ZCI4), purA (BBI01_13285, A0A1B8ZH01), purA (BBI01_04000, A0A1B8ZWE5)
  IMP + L-aspartate + GTP = N(6)-(1,2-dicarboxyethyl)-AMP + GDP + phosphate + 2 H(+) [RHEA:15753]
Step 2 of 2: adenylosuccinate lyase (EC 4.3.2.2). Genes: BBI01_02460 (A0A1B9A0K0)
  N(6)-(1,2-dicarboxyethyl)-AMP = fumarate + AMP [RHEA:16853]
  (2S)-2-[5-amino-1-(5-phospho-beta-D-ribosyl)imidazole-4-carboxamido]succinate = 5-amino-1-(5-phospho-beta-D-ribosyl)imidazole-4-carboxamide + fumarate [RHEA:23920]

Pathway: AMP biosynthesis via de novo pathway (purine metabolism) in Chryseobacterium artocarpi.
